EMBL GEMs Parabacteroides chartae DSM 24967: Vitamins and Cofactor Biosynthesis
Organism: Parabacteroides chartae DSM 24967
6 reactions and 4 genes.
The model file names no subsystems; reactions are grouped by the subsystem or pathway that their identifiers have in BiGG, VMH, KEGG or MetaCyc, so a group may be only a fragment of its pathway.

1. Oxygen Independent coproporphyrinogen-III oxidase (CPPPGOAN2)
   2 S-Adenosyl-L-methionine + Coproporphyrinogen III + 2 NADPH + 2 Ferredoxin (oxidized form 4:2) => 2 CO2 + 2 5'-Deoxyadenosine + 2 H+ + 2 L-Methionine + 2 NADP+ + Protoporphyrinogen IX + 2 Ferredoxin (reduced form 4:2)  (cytosol)
   Genes: hemW [WP_079683714_1]

2. Protoporphyrinogen oxidase (anaerobic, FAD) (PPPGO4)
   3 FAD + Protoporphyrinogen IX => 3 FADH2 + Protoporphyrin  (cytosol)
   Genes: hemG [WP_079683397_1]

3. Hydroxymethylpyrimidine kinase (CTP) (HMPK2)
   4-Amino-5-hydroxymethyl-2-methylpyrimidine + CTP => 4-Amino-2-methyl-5-phosphomethylpyrimidine + CDP + H+  (cytosol)
   Genes: thiD [WP_079682593_1]

4. Hydroxymethylpyrimidine kinase (UTP) (HMPK3)
   4-Amino-5-hydroxymethyl-2-methylpyrimidine + UTP => 4-Amino-2-methyl-5-phosphomethylpyrimidine + H+ + UDP  (cytosol)
   Genes: thiD [WP_079682593_1]

5. Hydroxymethylpyrimidine kinase (GTP) (HMPK4)
   4-Amino-5-hydroxymethyl-2-methylpyrimidine + GTP => 4-Amino-2-methyl-5-phosphomethylpyrimidine + GDP + H+  (cytosol)
   Genes: thiD [WP_079682593_1]

6. Phosphopantothenate-cysteine ligase (PPNCL), EC 6.3.2.5
   D-4'-Phosphopantothenate + CTP + L-Cysteine => N-((R)-4-Phosphopantothenoyl)-L-cysteine + CDP + H+ + Phosphate  (cytosol)
   Genes: coaBC [WP_079683313_1]

Genes: hemW, thiD, coaBC, hemG